Lipoprotein biosynthesis (N-acyl transfer) in Microbacterium aerolatum

Class: Protein modification. Proteins placed by automatic annotation (unreviewed entries).

Member: apolipoprotein N-acyltransferase (EC 2.3.1.269). Genes: lnt (MAE01_17600, A0A511AEJ5), lnt (MAE01_11630, A0A511AJ63)
  N-terminal S-1,2-diacyl-sn-glyceryl-L-cysteinyl-[lipoprotein] + a glycerophospholipid = N-acyl-S-1,2-diacyl-sn-glyceryl-L-cysteinyl-[lipoprotein] + a 2-acyl-sn-glycero-3-phospholipid + H(+) [RHEA:48228]
